Organism: Pedobacter antarcticus 4BY. Proteins placed by automatic annotation (unreviewed entries).

Member: UDP-3-O-(3-hydroxymyristoyl)glucosamine N-acyltransferase (EC 2.3.1.191). Genes: lpxD (N180_05705, A0A081PGB9)
  a UDP-3-O-[(3R)-3-hydroxyacyl]-alpha-D-glucosamine + a (3R)-hydroxyacyl-[ACP] = a UDP-2-N,3-O-bis[(3R)-3-hydroxyacyl]-alpha-D-glucosamine + holo-[ACP] + H(+) [RHEA:53836]

Pathway: LPS lipid A biosynthesis (bacterial outer membrane biogenesis) in Pedobacter antarcticus 4BY.
